Secondary metabolism > terpenoids > methylerythritol phosphate (MEP) pathway > 4-diphosphocytidyl-2-C-methyl-D-erythritol synthase
Arabidopsis thaliana, MapMan bin assignment (MapMan store resource 532)

Identifier: 9.1.2.4
Parent bin: Secondary metabolism > terpenoids > methylerythritol phosphate (MEP) pathway

Genes assigned to this bin (1):
- ISPD (Nucleotide-diphospho-sugar transferases superfamily protein)
